Vancomycin resistance - Cellulomonas wangleii
KEGG pathway cwan01502
Organism: Cellulomonas wangleii (Prokaryotes > Bacteria > Actinomycetota > Cellulomonas)
The steps and any description are KEGG's general ones. This genome's genes are matched to them by orthology.
Class: Human Diseases > Drug resistance: antimicrobial

Vancomycin (VCM) is a glycopeptide antibiotic agent that inhibits the synthesis of peptidolgycan in the production of bacterial cell walls. It is active in most Gram-positive bacteria and acts by binding to the D-Ala-D-Ala C-terminus of pentapeptide, thus blocking the addition of subunits to the peptidoglycan backbone. The resistance to VCM was first described among enterococci in the late 1980s in Europe. Subsequently, vancomycin-resistant enteococci (VRE) have been observed in many countries. The genes encoding resistance are carried on plasmids that can tranfer themselves from cell to cell and on tranponsons that can jump from plamids to the chromosome. Up to now, at least six resistance operon types are characterized, namely VanA, VanB, VanC, VanD, VanE and VanG. The VanA and VanB operons are detected on plasmids or in the chromosome, whereas the rest are found in the chromosome. In addition, Streptomyces, which is non-pathogenic, non-glycopeptide-producing actinomycete, also shows high-level resistance to VCM. In Streptomyces, novel genes (vanK and vanJ) are characterized with no counterparts found in the resistance clusters of pathogenic bacteria. The expression of vancomycin resistance pathway is induced by the VanS-VanR two component system, and D-Ala-D-Lac or D-Ala-D-Ser dipsipeptides are formed in place of D-Ala-D-Ala dipeptide. Thus, VCM cannot bind to pentadepsipeptide[D-Lac] or pentadepsipeptide[D-Ser]. The D-Ala-D-Lac variation shows high levels of resistance to VCM, especially in VanA type, wheras the D-Ala-D-Ser variation shows low levels of resistance. The modified pepidoglycan can interact with cross-linking enzymes (PBPs), thus cell wall is successfully formed.

## Genes
KG103_02675: D-alanyl-D-alanine carboxypeptidase family protein [K08641; EC 3.4.13.22]
KG103_02665: D-alanine--D-alanine ligase [K01921; EC 6.3.2.4]
KG103_11685: D-alanine--D-alanine ligase [K01921; EC 6.3.2.4]
alr (KG103_13120): alanine racemase [K01775; EC 5.1.1.1]
KG103_08015: UDP-N-acetylmuramoyl-tripeptide--D-alanyl-D-alanine ligase [K01929; EC 6.3.2.10]
mraY (KG103_08020): phospho-N-acetylmuramoyl-pentapeptide-transferase [K01000; EC 2.7.8.13]
